Glycosaminoglycan biosynthesis - keratan sulfate - Schistosoma mansoni
KEGG pathway smm00533
Organism: Schistosoma mansoni (Eukaryotes > Animals > other Protostomes > Flatworms)
Derived from the reference map by orthology, which does not show that the pathway is active here.
Class: Metabolism > Glycan biosynthesis and metabolism

Genes:
Smp_175120.1: Alpha-(1,6)-fucosyltransferase (EC 2.4.1.68) (Glycoprotein 6-alpha-L-fucosyltransferase) (GDP-fucose--glycoprotein fucosyltransferase) (GDP-L-Fuc:N-acetyl-beta-D-glucosaminide alpha1,6-fucosyltransferase) (alpha1-6FucT) (Fucosyltransferase 8), putative [K00717; EC 2.4.1.68]
Smp_030650: unnamed protein product [K00717; EC 2.4.1.68]
Smp_138750: unnamed protein product [K00717; EC 2.4.1.68]
Smp_138730: unnamed protein product [K00717; EC 2.4.1.68]
Smp_146430: putative beta-1,4-galactosyltransferase [K07968; EC 2.4.1.90, 2.4.1.38, 2.4.1.-]
